Pathway: Aminoacyl-tRNA biosynthesis - Paracoccus methylovorus
KEGG pathway pmeh00970
Organism: Paracoccus methylovorus (Prokaryotes > Bacteria > Alphaproteobacteria > Paracoccus)
Projected from a reference pathway through KEGG orthologs, so not all of it need apply to this organism.
Class: Genetic Information Processing > Translation

Reactions
L-Tyrosine => L-Tyrosyl-tRNA(Tyr). ATP + L-Tyrosine + tRNA(Tyr) <=> AMP + Diphosphate + L-Tyrosyl-tRNA(Tyr) (R02918, EC 6.1.1.1). Catalysed by tyrosyl-tRNA synthetase: JWJ88_03855.
L-Alanine => L-Alanyl-tRNA. ATP + L-Alanine + tRNA(Ala) <=> AMP + Diphosphate + L-Alanyl-tRNA (R03038, EC 6.1.1.7). Catalysed by alanyl-tRNA synthetase: alaS (JWJ88_02170).
L-Arginine => L-Arginyl-tRNA(Arg). ATP + L-Arginine + tRNA(Arg) <=> AMP + Diphosphate + L-Arginyl-tRNA(Arg) (R03646, EC 6.1.1.19). Catalysed by arginyl-tRNA synthetase: JWJ88_04070.
L-Asparaginyl-tRNA(Asn) => L-Aspartyl-tRNA(Asn). L-Asparaginyl-tRNA(Asn) + L-Glutamate + Orthophosphate + ADP <=> L-Aspartyl-tRNA(Asn) + L-Glutamine + ATP + H2O (R04212, EC 6.3.5.6). Catalysed by aspartyl-tRNA(Asn)/glutamyl-tRNA(Gln) amidotransferase subunit A: JWJ88_00665, gatA (JWJ88_02065); aspartyl-tRNA(Asn)/glutamyl-tRNA(Gln) amidotransferase subunit B: gatB (JWJ88_03780); aspartyl-tRNA(Asn)/glutamyl-tRNA(Gln) amidotransferase subunit C: gatC (JWJ88_02060).
L-Cysteine => L-Cysteinyl-tRNA(Cys). ATP + L-Cysteine + tRNA(Cys) <=> AMP + Diphosphate + L-Cysteinyl-tRNA(Cys) (R03650, EC 6.1.1.16). Catalysed by cysteinyl-tRNA synthetase: JWJ88_05020.
Glutaminyl-tRNA => L-Glutamyl-tRNA(Gln). Glutaminyl-tRNA + L-Glutamate + Orthophosphate + ADP <=> L-Glutamyl-tRNA(Gln) + L-Glutamine + ATP + H2O (R03905, EC 6.3.5.7). Catalysed by aspartyl-tRNA(Asn)/glutamyl-tRNA(Gln) amidotransferase subunit A: JWJ88_00665, gatA; aspartyl-tRNA(Asn)/glutamyl-tRNA(Gln) amidotransferase subunit B: gatB; aspartyl-tRNA(Asn)/glutamyl-tRNA(Gln) amidotransferase subunit C: gatC.
Glycine => Glycyl-tRNA(Gly). ATP + Glycine + tRNA(Gly) <=> AMP + Diphosphate + Glycyl-tRNA(Gly) (R03654, EC 6.1.1.14). Catalysed by glycyl-tRNA synthetase alpha chain: JWJ88_01875; glycyl-tRNA synthetase beta chain: JWJ88_01885.
L-Histidine => L-Histidyl-tRNA(His). ATP + L-Histidine + tRNA(His) <=> AMP + Diphosphate + L-Histidyl-tRNA(His) (R03655, EC 6.1.1.21). Catalysed by histidyl-tRNA synthetase: JWJ88_03800.
L-Isoleucine => L-Isoleucyl-tRNA(Ile). ATP + L-Isoleucine + tRNA(Ile) <=> AMP + Diphosphate + L-Isoleucyl-tRNA(Ile) (R03656, EC 6.1.1.5). Catalysed by isoleucyl-tRNA synthetase: JWJ88_16540.
L-Leucine => L-Leucyl-tRNA. ATP + L-Leucine + tRNA(Leu) <=> AMP + Diphosphate + L-Leucyl-tRNA (R03657, EC 6.1.1.4). Catalysed by leucyl-tRNA synthetase: JWJ88_00225.
L-Lysine => L-Lysyl-tRNA. ATP + L-Lysine + tRNA(Lys) <=> AMP + Diphosphate + L-Lysyl-tRNA (R03658, EC 6.1.1.6). Catalysed by lysyl-tRNA synthetase, class I: JWJ88_05515.
L-Methionine => L-Methionyl-tRNA. ATP + L-Methionine + tRNA(Met) <=> AMP + Diphosphate + L-Methionyl-tRNA (R03659, EC 6.1.1.10). Catalysed by methionyl-tRNA synthetase: JWJ88_06840.
L-Methionyl-tRNA + 10-Formyltetrahydrofolate <=> Tetrahydrofolate + N-Formylmethionyl-tRNA (R03940, EC 2.1.2.9). Catalysed by methionyl-tRNA formyltransferase: JWJ88_02355.
L-Phenylalanine => L-Phenylalanyl-tRNA(Phe). ATP + L-Phenylalanine + tRNA(Phe) <=> AMP + Diphosphate + L-Phenylalanyl-tRNA(Phe) (R03660, EC 6.1.1.20). Catalysed by phenylalanyl-tRNA synthetase alpha chain: pheS (JWJ88_08550); phenylalanyl-tRNA synthetase beta chain: JWJ88_08540.
L-Proline => L-Prolyl-tRNA(Pro). ATP + L-Proline + tRNA(Pro) <=> AMP + Diphosphate + L-Prolyl-tRNA(Pro) (R03661, EC 6.1.1.15). Catalysed by prolyl-tRNA synthetase: JWJ88_05965.
L-Serine => L-Seryl-tRNA(Ser). ATP + L-Serine + tRNA(Ser) <=> AMP + Diphosphate + L-Seryl-tRNA(Ser) (R03662, EC 6.1.1.11). Catalysed by seryl-tRNA synthetase: serS (JWJ88_09465).
L-Threonine => L-Threonyl-tRNA(Thr). ATP + L-Threonine + tRNA(Thr) <=> AMP + Diphosphate + L-Threonyl-tRNA(Thr) (R03663, EC 6.1.1.3). Catalysed by threonyl-tRNA synthetase: thrS (JWJ88_07455).
L-Tryptophan => L-Tryptophanyl-tRNA(Trp). ATP + L-Tryptophan + tRNA(Trp) <=> AMP + Diphosphate + L-Tryptophanyl-tRNA(Trp) (R03664, EC 6.1.1.2). Catalysed by tryptophanyl-tRNA synthetase: trpS (JWJ88_04785).
L-Valine => L-Valyl-tRNA(Val). ATP + L-Valine + tRNA(Val) <=> AMP + Diphosphate + L-Valyl-tRNA(Val) (R03665, EC 6.1.1.9). Catalysed by valyl-tRNA synthetase: JWJ88_08930.
L-Aspartate => L-Aspartyl-tRNA(Asp). tRNA(Asp) + L-Aspartate + ATP <=> L-Aspartyl-tRNA(Asp) + Diphosphate + AMP (R05577, EC 6.1.1.12). Catalysed by aspartyl-tRNA synthetase: aspS (JWJ88_08130).
L-Glutamate => L-Glutamyl-tRNA(Glu). tRNA(Glu) + L-Glutamate + ATP <=> L-Glutamyl-tRNA(Glu) + Diphosphate + AMP (R05578, EC 6.1.1.17). Catalysed by glutamyl-tRNA synthetase: JWJ88_17035, JWJ88_07665.
L-Serine => L-Seryl-tRNA(Sec). ATP + L-Serine + tRNA(Sec) <=> AMP + Diphosphate + L-Seryl-tRNA(Sec) (R08218, EC 6.1.1.11). Catalysed by seryl-tRNA synthetase: serS.
L-Seryl-tRNA(Sec) => L-Selenocysteinyl-tRNA(Sec). L-Seryl-tRNA(Sec) + Selenophosphoric acid <=> L-Selenocysteinyl-tRNA(Sec) + Orthophosphate (R08219, EC 2.9.1.1). Catalysed by L-seryl-tRNA(Ser) seleniumtransferase: JWJ88_19945.

Other genes on the map
JWJ88_20180: tRNA-Ala [K14218]
JWJ88_17835: tRNA-Ala [K14218]
JWJ88_10495: tRNA-Ala [K14218]
JWJ88_09145: tRNA-Ala [K14218]
JWJ88_14480: tRNA-Ala [K14218]
JWJ88_04440: tRNA-Arg [K14219]
JWJ88_06485: tRNA-Arg [K14219]
JWJ88_07735: tRNA-Arg [K14219]
JWJ88_06520: tRNA-Arg [K14219]
JWJ88_18380: tRNA-Asn [K14220]
JWJ88_03870: tRNA-Asp [K14221]
JWJ88_03875: tRNA-Asp [K14221]
JWJ88_09380: tRNA-Cys [K14222]
JWJ88_06275: tRNA-Gln [K14223]
JWJ88_19130: tRNA-Glu [K14224]
JWJ88_04030: tRNA-Glu [K14224]
JWJ88_01860: tRNA-Gly [K14225]
JWJ88_09365: tRNA-Gly [K14225]
JWJ88_19190: tRNA-Gly [K14225]
JWJ88_05375: tRNA-His [K14226]
JWJ88_10500: tRNA-Ile [K14227]
JWJ88_14475: tRNA-Ile [K14227]
JWJ88_20185: tRNA-Ile [K14227]
JWJ88_01645: tRNA-Leu [K14228]
JWJ88_13940: tRNA-Leu [K14228]
JWJ88_18135: tRNA-Leu [K14228]
JWJ88_06855: tRNA-Leu [K14228]
JWJ88_03755: tRNA-Leu [K14228]
JWJ88_10015: tRNA-Lys [K14229]
JWJ88_08705: tRNA-Ile [K14230]
JWJ88_20165: tRNA-Met [K14230]
JWJ88_14495: tRNA-Met [K14230]
JWJ88_10480: tRNA-Met [K14230]
JWJ88_07540: tRNA-Met [K14230]
JWJ88_19260: tRNA-Phe [K14231]
JWJ88_09775: tRNA-Pro [K14232]
JWJ88_07835: tRNA-Pro [K14232]
JWJ88_04105: tRNA-Pro [K14232]
JWJ88_19765: tRNA-Ser [K14233]
JWJ88_03070: tRNA-Ser [K14233]
JWJ88_05575: tRNA-Ser [K14233]
JWJ88_07435: tRNA-Ser [K14233]
JWJ88_06600: tRNA-Thr [K14234]
JWJ88_17120: tRNA-Thr [K14234]
JWJ88_03605: tRNA-Thr [K14234]
JWJ88_02725: tRNA-Trp [K14235]
JWJ88_14425: tRNA-Tyr [K14236]
JWJ88_06290: tRNA-Val [K14237]
JWJ88_16515: tRNA-Val [K14237]
JWJ88_10555: tRNA-Val [K14237]
JWJ88_10885: tRNA-Sec [K14238]
